Organism: Gossypium barbadense. Proteins placed by automatic annotation (unreviewed entries).

Other members. Genes: fad2-1 (A0A1L6BZU3), ES319_A11G343800v1 (A0A2P5XW70), ES319_1Z104000v1 (A0A5J5N7F4), ES319_1Z102000v1 (A0A5J5N7K1), ES319_D13G249400v1 (A0A5J5NR08), ES319_D11G371100v1 (A0A5J5PJ56), ES319_D10G287300v1 (A0A5J5PX27), ES319_D09G101500v1 (A0A5J5Q337), ES319_D07G115200v1 (A0A5J5QPQ2), ES319_D04G151700v1 (A0A5J5RWK4), ES319_D01G150300v1 (A0A5J5SNS9), ES319_D01G150200v1 (A0A5J5SNX1), ES319_A13G234600v1 (A0A5J5T6R3), ES319_A09G094000v1 (A0A5J5UCP0), ES319_A07G113900v1 (A0A5J5V211), ES319_A04G111500v1 (A0A5J5W4N4), ES319_A01G142400v1 (A0A5J5WXC1), ES319_A01G142300v1 (A0A5J5X079), ES319_A01G241000v1 (A0A5J5X2N0)

Pathway: polyunsaturated fatty acid biosynthesis (lipid metabolism) in Gossypium barbadense.
